A KEGG organism pathway
Organism: Idiomarina piscisalsi (Prokaryotes > Bacteria > other Gammaproteobacteria > Idiomarina)
The steps and any description are KEGG's general ones. This genome's genes are matched to them by orthology.

## Interactions and regulation (reference wiring, genes placed by orthology)
  Key: -> activation, -| inhibition, => induced expression, =| repressed expression, --- binding, -+- dissociation, ..> indirect effect, -/- lost interaction, ... state change.
  CEW91_07125 [sapA] --- CEW91_07130 [sapB]
  CEW91_07140 [sapD] --- CEW91_07130 [sapB]
  CEW91_07145 [sapF] --- CEW91_07135 [sapC]
  CEW91_00890 [cpxR] => CEW91_11030 [amiABC]; CEW91_00245 [dsbA]; CEW91_03785 [PPIA]
  CEW91_01550 [acrA] group (CEW91_01550 [acrA], CEW91_06250 [acrA], CEW91_06970 [acrA], CEW91_09695 [acrA], CEW91_11105 [acrA], CEW91_12130 [acrA]) --- CEW91_01555 [acrB] group (CEW91_01555 [acrB], CEW91_06245 [acrB], CEW91_06975 [acrB], CEW91_09690 [acrB], CEW91_11100 [acrB], CEW91_12135 [acrB])
  the complex of CEW91_01550 [acrA] group + CEW91_01555 [acrB] group --- CEW91_03240 [tolC]
  CEW91_07505 [lpxA] -> KDO2-lipid A

## Genes
  CEW91_07125: ABC transporter substrate-binding protein [K19226]
  CEW91_07130: peptide ABC transporter permease [K19227]
  CEW91_07135: peptide ABC transporter permease [K19228]
  CEW91_07140: peptide ABC transporter ATP-binding protein [K19229]
  CEW91_07145: peptide ABC transporter ATP-binding protein [K19230]
  CEW91_00890: DNA-binding response regulator [K07662]
  CEW91_11030: N-acetylmuramoyl-L-alanine amidase [K01448; EC 3.5.1.28]
  CEW91_00245: disulfide isomerase [K03673; EC 1.8.4.15]
  CEW91_03785: peptidylprolyl isomerase [K03767; EC 5.2.1.8]
  CEW91_01550: efflux transporter periplasmic adaptor subunit [K03585]
  CEW91_06250: efflux transporter periplasmic adaptor subunit [K03585]
  CEW91_06970: efflux transporter periplasmic adaptor subunit [K03585]
  CEW91_09695: efflux transporter periplasmic adaptor subunit [K03585]
  CEW91_11105: efflux transporter periplasmic adaptor subunit [K03585]
  CEW91_12130: hypothetical protein [K03585]
  CEW91_01555: multidrug transporter AcrB [K18138]
  CEW91_06245: acriflavin resistance protein [K18138]
  CEW91_06975: hydrophobe/amphiphile efflux-1 family RND transporter [K18138]
  CEW91_09690: multidrug transporter AcrB [K18138]
  CEW91_11100: multidrug transporter AcrB [K18138]
  CEW91_12135: acriflavine resistance protein B [K18138]
  CEW91_03240: outer membrane channel protein TolC [K12340]
  CEW91_07505: acyl-[acyl-carrier-protein]--UDP-N-acetylglucosamine O-acyltransferase [K00677; EC 2.3.1.129]

This pathway is Cationic antimicrobial peptide (CAMP) resistance - Idiomarina piscisalsi.
KEGG pathway ipi01503
Class: Human Diseases > Drug resistance: antimicrobial
